O-glycan degradation in Bacteroides thetaiotaomicron ERR1022413
Subsystem of AGORA2 Bacteroides thetaiotaomicron ERR1022413, a genome-scale metabolic model of Bacteroides thetaiotaomicron ERR1022413, version 2.01. It holds 15 reactions.

reaction | equation | compartment | EC | gene rule | PMID
GALASE_OGLYCAN1epp: Beta-galactosidase, mucin-type O-glycans, extracellular, periplasmatic | F1alpha + Water => Core 6 + D-Galactose | periplasm | - | - | -
GLCNACASE_OGLYCAN1epp: N-acetylglucosaminidase, mucin-type O-glycans, extracellular, periplasmatic | Core 6 + Water => Tn antigen + N-acetyl-D-glucosamine | periplasm | - | - | -
GALNACASE_OGLYCAN1epp: N-acetylgalactosaminidase, mucin-type O-glycans, extracellular, periplasmatic | Tn antigen + Water => protein-linked serine or threonine residue (O-glycosylation site) + N-acetyl-D-galactosamine | periplasm | - | - | -
GALASE_OGLYCAN3epp: Beta-galactosidase, mucin-type O-glycans, extracellular, periplasmatic | Core 8 + Water => Tn antigen + D-Galactose | periplasm | - | - | -
GALNACASE_OGLYCAN2epp: N-acetylgalactosaminidase, mucin-type O-glycans, extracellular, periplasmatic | Core 5 + Water => Tn antigen + N-acetyl-D-galactosamine | periplasm | - | - | -
GALNACASE_OGLYCAN3epp: N-acetylgalactosaminidase, mucin-type O-glycans, extracellular, periplasmatic | Core 7 + Water => Tn antigen + N-acetyl-D-galactosamine | periplasm | - | - | -
GLCNACASE_OGLYCAN2epp: N-acetylglucosaminidase, mucin-type O-glycans, extracellular, periplasmatic | GlcNAc-alpha-1,4-Core 2 + Water => N-acetyl-D-glucosamine + Core 2 | periplasm | - | - | -
GLCNACASE_OGLYCAN3epp: N-acetylglucosaminidase, mucin-type O-glycans, extracellular, periplasmatic | Core 2 + Water => T antigen (core 1) + N-acetyl-D-glucosamine | periplasm | - | - | -
GALASE_OGLYCAN2epp: Beta-galactosidase, mucin-type O-glycans, extracellular, periplasmatic | T antigen (core 1) + Water => Tn antigen + D-Galactose | periplasm | - | - | -
GLCNACASE_OGLYCAN4epp: N-acetylglucosaminidase, mucin-type O-glycans, extracellular, periplasmatic | GlcNAc-alpha-1,4-Core 1 + Water => T antigen (core 1) + N-acetyl-D-glucosamine | periplasm | - | - | -
GLCNACASE_OGLYCAN5epp: N-acetylglucosaminidase, mucin-type O-glycans, extracellular, periplasmatic | Core 4 + Water => N-acetyl-D-glucosamine + Core 3 | periplasm | - | - | -
GLCNACASE_OGLYCAN6epp: N-acetylglucosaminidase, mucin-type O-glycans, extracellular, periplasmatic | Core 3 + Water => Tn antigen + N-acetyl-D-glucosamine | periplasm | - | - | -
SIAASE_OGLYCAN1epp: Sialidase, mucin-type O-glycans, extracellular, periplasmatic | Water + sialyl-Tn antigen => Tn antigen + N-acetylneuraminate | periplasm | - | - | -
SIAASE_OGLYCAN2epp: Sialidase, mucin-type O-glycans, extracellular, periplasmatic | disialyl-T antigen + Water => N-acetylneuraminate + sialyl-T antigen | periplasm | - | - | -
SIAASE_OGLYCAN3epp: Sialidase, mucin-type O-glycans, extracellular, periplasmatic | Water + sialyl-T antigen => T antigen (core 1) + N-acetylneuraminate | periplasm | - | - | -